# Monobactam biosynthesis - Natrarchaeobaculum aegyptiacum
KEGG pathway naj00261
Organism: Natrarchaeobaculum aegyptiacum (Prokaryotes > Archaea > Methanobacteriota > Natrarchaeobaculum)
Projected from a reference pathway through KEGG orthologs, so not all of it need apply to this organism.
Class: Metabolism > Biosynthesis of other secondary metabolites

Reactions
L-Aspartate => 4-Phospho-L-aspartate. ATP + L-Aspartate <=> ADP + 4-Phospho-L-aspartate (R00480, EC 2.7.2.4). Catalysed by aspartate kinase: B1756_08095.
Pyruvate + L-Aspartate 4-semialdehyde => (2S,4S)-4-Hydroxy-2,3,4,5-tetrahydrodipicolinate. L-Aspartate 4-semialdehyde + Pyruvate <=> (2S,4S)-4-Hydroxy-2,3,4,5-tetrahydrodipicolinate + H2O (R10147, EC 4.3.3.7). Catalysed by 4-hydroxy-tetrahydrodipicolinate synthase: B1756_13300, B1756_01705.
(2S,4S)-4-Hydroxy-2,3,4,5-tetrahydrodipicolinate => 2,3,4,5-Tetrahydrodipicolinate. 2,3,4,5-Tetrahydrodipicolinate + NAD+ + H2O <=> (2S,4S)-4-Hydroxy-2,3,4,5-tetrahydrodipicolinate + NADH + H+ (R04198, EC 1.17.1.8). Catalysed by 4-hydroxy-tetrahydrodipicolinate reductase: B1756_13295.
(2S,4S)-4-Hydroxy-2,3,4,5-tetrahydrodipicolinate => 2,3,4,5-Tetrahydrodipicolinate. 2,3,4,5-Tetrahydrodipicolinate + NADP+ + H2O <=> (2S,4S)-4-Hydroxy-2,3,4,5-tetrahydrodipicolinate + NADPH + H+ (R04199, EC 1.17.1.8). Catalysed by 4-hydroxy-tetrahydrodipicolinate reductase: B1756_13295.

Other genes on the map
B1756_00575: aspartate-semialdehyde dehydrogenase [K00133; EC 1.2.1.11]
